Purine nucleoside salvage in Luteimonas chenhongjianii

Class: Purine metabolism. Proteins placed by automatic annotation (unreviewed entries).

Member: purine-nucleoside phosphorylase (EC 2.4.2.1). Genes: CNR27_10760 (A0A290XFQ3)
  a purine D-ribonucleoside + phosphate = a purine nucleobase + alpha-D-ribose 1-phosphate [RHEA:19805]
